MapMan bin: Chromatin organisation > nucleosome remodeling > SWI/SNF chromatin remodeling complexes > BAF-type modules > component BCL7B
Species: Oryza sativa ssp. indica
Database: MapMan bin assignment (PLAZA 5.0)
Identifier: 12.4.1.2.3
Parent bin: Chromatin organisation > nucleosome remodeling > SWI/SNF chromatin remodeling complexes > BAF-type modules

Genes assigned to this bin (1):
- OsR498G0916928900.01
